Organism: Pseudanabaena biceps PCC 7429. Proteins placed by automatic annotation (unreviewed entries).

Sub-pathway: FAD from FMN
Step 1 of 1: FAD synthase (EC 2.7.7.2); riboflavin kinase (EC 2.7.1.26). Genes: Pse7429DRAFT_2372 (L8N0C4)
  FMN + ATP + H(+) = FAD + diphosphate [RHEA:17237]
  riboflavin + ATP = FMN + ADP + H(+) [RHEA:14357]

Pathway: FAD biosynthesis (cofactor biosynthesis) in Pseudanabaena biceps PCC 7429.
